Organism: Solanum lycopersicum

Receptors in cell-cell communication lists:
K4AST8: listed by PlantPhoneDB; from orthologs

Ligand: LOC101263224